Heme O biosynthesis in Croceibacterium atlanticum

Class: Porphyrin-containing compound metabolism. Proteins placed by automatic annotation (unreviewed entries).

Sub-pathway: heme O from protoheme
Step 1 of 1: heme o synthase (EC 2.5.1.141). Genes: ctaB (WYH_01281, A0A0F7KT35)
  heme b + (2E,6E)-farnesyl diphosphate + H2O = Fe(II)-heme o + diphosphate [RHEA:28070]
